5-phospho-alpha-D-ribose 1-diphosphate biosynthesis in Stercorarius parasiticus

Class: Metabolic intermediate biosynthesis. Proteins placed by automatic annotation (unreviewed entries).

Sub-pathway: 5-phospho-alpha-D-ribose 1-diphosphate from D-ribose 5-phosphate (route I)
Step 1 of 1: ribose-phosphate diphosphokinase (EC 2.7.6.1). Genes: Prps2 (STEPAR_R01074, A0A7K9FT59)
  D-ribose 5-phosphate + ATP = 5-phospho-alpha-D-ribose 1-diphosphate + AMP + H(+) [RHEA:15609]
